MapMan bin: Protein homeostasis > ubiquitin-proteasome system > ubiquitin-fold protein deconjugation > RUB deconjugation > COP9 signalosome complex > component CSN7
Species: Marchantia polymorpha
Database: MapMan bin assignment (MapMan store resource 538)
Identifier: 19.2.3.3.1.7
Parent bin: Protein homeostasis > ubiquitin-proteasome system > ubiquitin-fold protein deconjugation > RUB deconjugation > COP9 signalosome complex

Genes assigned to this bin (1):
- mapoly0041s0006
